Menaquinone biosynthesis in Neorhizobium alkalisoli

Class: Quinol/quinone metabolism. Proteins placed by automatic annotation (unreviewed entries).

Sub-pathway: menaquinol from 1,4-dihydroxy-2-naphthoate
Step 2 of 2: demethylmenaquinone methyltransferase (EC 2.1.1.163); 2-methoxy-6-polyprenyl-1,4-benzoquinol methylase (EC 2.1.1.201). Genes: ubiE (FHW37_104323, A0A561QRX5)
  a 2-demethylmenaquinol + S-adenosyl-L-methionine = a menaquinol + S-adenosyl-L-homocysteine + H(+) [RHEA:42640]
  a 2-methoxy-6-(all-trans-polyprenyl)benzene-1,4-diol + S-adenosyl-L-methionine = a 5-methoxy-2-methyl-3-(all-trans-polyprenyl)benzene-1,4-diol + S-adenosyl-L-homocysteine + H(+) [RHEA:28286]
